A pathway in Rattus norvegicus.

Steps of the pathway:
- Diet => ATROL-ES
- Diet => 9CBC
- Diet => 9CDHROL-ES
- Diet => ATROL
- Diet => ATBC
- ATROL-ES <=> ATROL
- ATROL => ATRA (multistep)
- ATRA binds (Rara, Rarb, Rarg)
- (Rara, Rarb, Rarg) -> [Vitamin A1-activity] [nucleus]
- 9CBC => 9CDHBC (PMID 33809241)
- 9CBC => ATRA
- 9CBC => ATRAL
- 9CDHBC => 9CDHROL (Multistep; PMID 33809241)
- 9CDHBC => ATRA
- 9CDHBC => ATRAL
- 9CDHBC => 9CDHRA (Multistep; PMID 33809241)
- 9CDHROL => 9CDHRA (Multistep; PMID 33809241)
- 9CDHRA <=> 9CDHRA-ES
- 9CDHRA binds (Rxra, Rxrb, Rxrg) (PMID 33809241, 26030625)
- (Rxra, Rxrb, Rxrg) -> [Vitamin A5/X-activity] [nucleus]
- 9CDHROL-ES <=> 9CDHROL
- ATBC => ATROL (multistep)
- ATBC => ATRA
- ATBC => ATRAL

Gene products (6): Rxra, Rxrb, Rxrg, Rara, Rarb, Rarg

Small molecules: ATBC, 9CDHROL-ES, 9CDHROL, 9CBC, 9CDHBC, 9CDHRA, 9CDHRA-ES, ATRA, ATRAL, ATROL, ATROL-ES

This is the pathway: Vitamin A1 and A5/X pathways
Rattus norvegicus pathway, WikiPathways WP5397
This pathway was inferred from Homo sapiens pathway WP5397.gpml (WP5397_r135005) with a 100.0% conversion rate.
Classified as: vitamin A and metabolites signaling pathway; metabolic pathway of cofactors, vitamins, nutrients; retinol metabolic pathway

Vitamin A5/X pathway which shows how our food results in precursors from which Vitamin A5/X (9CBC, 9CDHBC, 9CDHROL-ES and 9CDKHROL) is metabolized which is converted into Vitamin A5/X acid (9CDHRA) which binds to RXR.

Linked pathways: See also: Vitamin A and carotenoid metabolism; Vitamin A5/X-activity; Vitamin A1-activity
Diagram labels: Vitamin A5/Xs; Vitamin A1
Notes on components:
- ATBC: provitamin A1
- 9CDHRA: vitamin A5/X acid
- 9CDHRA: Both R and S forms bind, but R better. The R stereoisomer is patented
- ATRA: vitamin A1 acid
- ATRAL: vitamin A1 aldehyde
Literature for components:
- 9CDHROL-ES: PMID 33809241
- 9CDHRA: PMID 26030625
References:
- Rühl R et al. (2015) 9-cis-13,14-Dihydroretinoic Acid Is an Endogenous Retinoid Acting as RXR Ligand in Mice. PLoS Genet. PMID 26030625
- Krężel W et al. (2021) Vitamin A5/X, a New Food to Lipid Hormone Concept for a Nutritional Ligand to Control RXR-Mediated Signaling. Nutrients. PMID 33809241
- de Lera, A.R. et al. (2016) An Endogenous Mammalian Retinoid X Receptor Ligand, At Last! ChemMedChem. DOI 10.1002/cmdc.201600105